L-arginine degradation via ADI pathway in Streptomyces dangxiongensis

Class: Amino-acid degradation. Proteins placed by automatic annotation (unreviewed entries).

Sub-pathway: carbamoyl phosphate from L-arginine
Step 1 of 2: arginine deiminase (EC 3.5.3.6). Genes: arcA (D9753_08255, A0A3G2JH13)
  L-arginine + H2O = L-citrulline + NH4(+) [RHEA:19597]
